Organism: Davidia involucrata
Source: MapMan bin assignment (PLAZA 5.0)

Genes assigned to this bin (2):
- Dinv30404
- Dinv37937

MapMan bin: Solute transport > channels > calcium-dependent anion channel (Ca-ClC)
Identifier: 24.3.14
Parent bin: Solute transport > channels
